Cysteine and methionine metabolism in Heterocephalus glaber
Subsystem of 10181 (GEMsforTrophicLevels), a genome-scale metabolic model of Heterocephalus glaber. It holds 47 reactions and 51 genes.

1. HMR_3877, EC 3.3.1.1
   H2O + SAH → adenosine + homocysteine  (cytosol)
   Genes: ENSHGLG00000004326 or Ahcyl2 or Ahcy or Ahcyl1
   Evidence: PMID 8093102

2. HMR_3879, EC 4.2.1.22
   homocysteine + serine → H2O + L-cystathionine  (cytosol)
   Genes: ENSHGLG00000015848
   Evidence: PMID 681363

3. HMR_3881, EC 4.4.1.1
   H2O + L-cystathionine → 2-oxobutyrate + cysteine + H+ + NH3  (cytosol)
   Genes: Cth
   Evidence: PMID 10212249, 629532

4. HMR_3912, EC 2.6.1.1, 2.6.1.3
   AKG + cysteine ⇌ glutamate + mercaptopyruvate  (cytosol)
   Genes: Got1 or Got2 or ENSHGLG00000013715
   Evidence: PMID 7426616, 7719646

5. HMR_5391, EC 2.6.1.5
   4-methylthio-2-oxobutanoic acid + glutamate → AKG + methionine  (cytosol)
   Genes: Tat

6. HMR_8066, EC 2.6.1.1, 2.6.1.3
   3-sulfopyruvate + glutamate ⇌ AKG + L-cysteate  (cytosol)
   Genes: Got1 or Got2 or ENSHGLG00000013715

7. HMR_3875, EC 2.5.1.6
   ATP + H2O + methionine → Pi + PPi + SAM  (cytosol)
   Genes: Mat1a or ENSHGLG00000012512 or Mat2a
   Evidence: PMID 7213623

8. HMR_3919, EC 3.5.1.14
   H2O + N-acetylmethionine ⇌ acetate + methionine  (cytosol)
   Genes: Acy1
   Evidence: PMID 9518469

9. HMR_5390, EC 1.4.3.2
   H2O + methionine + O2 → 4-methylthio-2-oxobutanoic acid + H+ + H2O2 + NH3  (cytosol)
   Genes: Il4i1

10. Methionine Transaminase, EC 3.1.1.3
   methionine + pyruvate ⇌ alanine + 4-Methyl-Thio-Oxo-Butyrate  (cytosol)
   Evidence: PMID 1770796, 3689352, 7848263, 619045

11. Methionine Decarboxylase, EC 3.1.1.3
   H+ + 4-Methyl-Thio-Oxo-Butyrate → CO2 + 3-Methyl-Thio-Propionate  (cytosol)
   Evidence: PMID 100496, 619045

12. HMR_3928, EC 2.8.1.2
   H+ + mercaptopyruvate + sulfite → H2S2O3 + pyruvate  (cytosol)
   Genes: Mpst or ENSHGLG00000016117
   Evidence: PMID 1953758, 851908

13. L-Cysteine L-Homocysteine-Lyase (Deaminating), EC 4.4.1.1
   cysteine + H2O ⇌ H+ + H2S + NH4+ + pyruvate  (cytosol)
   Genes: Cth
   Evidence: PMID 10212249, 629532

14. HMR_4323, EC 4.2.1.22
   H+ + H2S + serine → cysteine + H2O  (cytosol)
   Genes: ENSHGLG00000015848
   Evidence: PMID 681363

15. HMR_3995, EC 1.8.1.9
   cystine + H+ + NADPH ⇌ 2 cysteine + NADP+  (cytosol)
   Genes: ENSHGLG00000006183 or Txnrd1 or Txnrd2
   Evidence: PMID 18042542

16. L-Cysteine:NAD+ Oxidoreductase;, EC 1.8.1.6
   cystine + H+ + NADH ⇌ 2 cysteine + NAD+  (cytosol)

17. HMR_4302, EC 4.4.1.1, 4.4.1.8
   cysteine + H2O → 2 H+ + H2S + NH3 + pyruvate  (cytosol)
   Genes: Cth
   Evidence: PMID 10212249, 629532

18. HMR_8682
   cystine + 2 GSH ⇌ 2 cysteine + GSSG  (cytosol)

19. HMR_8685
   3-mercaptolactate + cysteine + NAD+ → 3-mercaptolactate-cysteine-disulfide + H+ + NADH  (cytosol)

20. Formation of Sulfocysteine
   cysteine + H+ + sulfite ⇌ S-Sulfo-L-Cysteine  (cytosol)
   Evidence: PMID 2621485

21. Formation of Homocystine
   2 GSH + L-Homocystine ⇌ GSSG + 2 homocysteine  (cytosol)
   Evidence: PMID 6808450, 24302617

22. HMR_3917, EC 2.1.1.13
   5-methyl-THF + homocysteine → H+ + methionine + THF  (cytosol)
   Genes: Mtr
   Evidence: PMID 7961628, 9013615

23. HMR_3920, EC 3.1.1.2
   H2O + homocysteine-thiolactone ⇌ H+ + homocysteine  (cytosol)
   Genes: Pon2 or Pon1 or Pon3
   Evidence: PMID 12234471, 11226414

24. 3-Mercaptopyruvate:Cyanide Sulfurtransferase, EC 2.8.1.2
   mercaptopyruvate + sulfite → pyruvate + thiosulfate  (cytosol)
   Genes: Mpst or ENSHGLG00000016117

25. HMR_6518, EC 2.8.1.2
   hydrogen-cyanide + mercaptopyruvate → H+ + pyruvate + thiocyanate  (cytosol)
   Genes: Mpst or ENSHGLG00000016117

26. HMR_6523, EC 1.11.1.7, 1.2.4.4, 1.8.1.4
   H+ + H2O2 + thiocyanate ⇌ H2O + hypothiocyanite  (cytosol)
   Genes: Bckdhb or Pxdn or Dld or Prdx6 or ENSHGLG00000007971 or ENSHGLG00000009802 or Bckdha or Epx or ENSHGLG00000018067

27. HMR_6519, EC 1.1.1.27
   3-mercaptolactate + NAD+ ⇌ H+ + mercaptopyruvate + NADH  (cytosol)
   Genes: Uevld or ENSHGLG00000015435

28. HMR_3922, EC 2.3.1.1
   CoA + H+ + N-acetyl-L-cystathionine ⇌ acetyl-CoA + L-cystathionine  (mitochondria)
   Genes: Nags
   Evidence: PMID 7126172

29. HMR_5418, EC 2.3.1.1
   CoA + H+ + N-acetylmethionine ⇌ acetyl-CoA + methionine  (mitochondria)
   Genes: Nags
   Evidence: PMID 12594532, 12459178

30. HMR_5419, EC 2.3.1.1
   CoA + H+ + N-acetyl-L-cysteine ⇌ acetyl-CoA + cysteine  (mitochondria)
   Genes: Nags
   Evidence: PMID 8898873, 7126172

31. HMR_8684, EC 2.6.1.1
   AKG + cysteine ⇌ glutamate + mercaptopyruvate  (mitochondria)
   Genes: Got2 or ENSHGLG00000013715

32. HMR_8067, EC 2.6.1.1, 2.6.1.3
   3-sulfopyruvate + glutamate ⇌ AKG + L-cysteate  (mitochondria)
   Genes: Got2 or ENSHGLG00000013715

33. HMR_4072, EC 2.1.1.37
   DNA + SAM → DNA-5-methylcytosine + H+ + SAH  (cytosol)
   Genes: (ENSHGLG00000011060 and Dnmt1) or Trdmt1 or ENSHGLG00000009448 or Dnmt3a

34. HMR_5381
   PAPS + thioredoxin → 2 H+ + oxidized thioredoxin + PAP + sulfite  (cytosol)
   Genes: LOC101697339

35. HMR_5385, EC 5.3.1.23
   methylthioribose-1p → S-methyl-5-thio-D-ribulose-1-phosphate  (cytosol)
   Genes: Mri1

36. HMR_5386, EC 4.2.1.109
   S-methyl-5-thio-D-ribulose-1-phosphate → 2,3-diketo-5-methylthiopentyl-1-phosphate + H2O  (cytosol)
   Genes: Apip

37. Acireductone Synthase, EC 3.1.3.77
   2,3-diketo-5-methylthiopentyl-1-phosphate + H2O → 1,2-dihydroxy-5-(methylthio)pent-1-en-3-one + Pi  (cytosol)
   Genes: ENSHGLG00000010628 or Enoph1
   Evidence: PMID 21749716

38. HMR_5388, EC 1.13.11.53
   1,2-dihydroxy-5-(methylthio)pent-1-en-3-one + O2 → 3-(methylthio)propionic acid + CO + formate + 2 H+  (cytosol)
   Genes: Adi1

39. Acireductone Dixoygenase 1, EC 1.13.11.54
   1,2-dihydroxy-5-(methylthio)pent-1-en-3-one + O2 → 4-methylthio-2-oxobutanoic acid + formate + 2 H+  (cytosol)
   Genes: Adi1
   Evidence: PMID 21749716

40. HMR_6520, EC 2.8.1.1
   hydrogen-cyanide + thiosulfate ⇌ H+ + sulfite + thiocyanate  (mitochondria)
   Genes: Mpst or ENSHGLG00000016117
   Evidence: PMID 1953758, 9070219

41. HMR_4189, EC 1.8.3.1
   H2O + O2 + sulfite → H2O2 + sulfate  (mitochondria)
   Genes: Suox
   Evidence: PMID 12763039, 16475804, 17459792

42. HMR_8062
   dehydroalanine + NADPH + PAPS → L-cysteate + NADP+ + PAP  (cytosol)
   Genes: LOC101697339

43. HMR_8068, EC 1.1.1.37
   (S)-3-sulfolactate + NAD+ ⇌ 3-sulfopyruvate + H+ + NADH  (cytosol)
   Genes: Mdh1b or Mdh1

44. HMR_8069, EC 1.1.1.37
   (S)-3-sulfolactate + NAD+ ⇌ 3-sulfopyruvate + H+ + NADH  (mitochondria)
   Genes: Mdh2

45. HMR_8641, EC 2.1.1.37
   DNA + SAM → DNA-5-methylcytosine + H+ + SAH  (nucleus)
   Genes: (ENSHGLG00000011060 and Dnmt1) or Trdmt1 or ENSHGLG00000009448 or Dnmt3a

46. HMR_8683
   cystine + H2O → H+ + NH3 + pyruvate + thiocysteine  (cytosol)
   Genes: Cth

47. Hypotaurine Oxidase, Extracellular
   O2 + 2 hypotaurine → 2 taurine  (extracellular)